CTP biosynthesis via de novo pathway in Streptomyces mexicanus

Class: Pyrimidine metabolism. Proteins placed by automatic annotation (unreviewed entries).

Sub-pathway: UDP from UMP (UMPK route)
Step 1 of 1: UMP kinase (EC 2.7.4.22). Genes: pyrH (H1R13_22440, A0A7X1LSF5)
  UMP + ATP = UDP + ADP [RHEA:24400]

Sub-pathway: CTP from UDP
Step 2 of 2: CTP synthase (glutamine hydrolyzing) (EC 6.3.4.2). Genes: pyrG (H1R13_16775, A0A7X1LRF6)
  UTP + L-glutamine + ATP + H2O = CTP + L-glutamate + ADP + phosphate + 2 H(+) [RHEA:26426]
  UTP + NH4(+) + ATP = CTP + ADP + phosphate + 2 H(+) [RHEA:16597]
  L-glutamine + H2O = L-glutamate + NH4(+) [RHEA:15889]
